Organism: Cucumis sativus
Source: MapMan bin assignment (MapMan store resource 536)

Genes assigned to this bin (2):
- csav3_5g029940
- csav3_5g029930

MapMan bin: Protein modification > phosphorylation > protein aspartate phosphatase superfamily > FCP phosphatase families > subcluster J phosphatase
Identifier: 18.4.26.1.8
Parent bin: Protein modification > phosphorylation > protein aspartate phosphatase superfamily > FCP phosphatase families
